N-acetylneuraminate metabolism in Streptomyces showdoensis

Class: Amino-sugar metabolism. Proteins placed by automatic annotation (unreviewed entries).

Member: N-acylneuraminate cytidylyltransferase (EC 2.7.7.43). Genes: VO63_16160 (A0A2P2GMZ2)
  an N-acylneuraminate + CTP = a CMP-N-acyl-beta-neuraminate + diphosphate [RHEA:11344]
